# Lipid metabolism > lipid trafficking > endoplasmic reticulum-plastid lipid transfer > phospholipid transverse translocation > ALA-ALIS flippase complex > P4-type ATPase component ALA

Organism: Marchantia polymorpha
Source: MapMan bin assignment (MapMan store resource 538)

Genes assigned to this bin (7):
mapoly0053s0006 mapoly0005s0144 mapoly0020s0113 mapoly0020s0104 mapoly0086s0023 mapoly0152s0029 mapoly0026s0031

Identifier: 5.7.3.1.1.1
Parent bin: Lipid metabolism > lipid trafficking > endoplasmic reticulum-plastid lipid transfer > phospholipid transverse translocation > ALA-ALIS flippase complex
